MapMan bin: RNA homeostasis > plastidial mRNA homeostasis > stability factor *(HCF107)
Species: Solanum tuberosum
Database: MapMan bin assignment (Mercator4 v7, UniTato)
Identifier: 16.4.5
Parent bin: RNA homeostasis > plastidial mRNA homeostasis

Genes assigned to this bin (1):
- Soltu.DM.04G005240
